5-phospho-alpha-D-ribose 1-diphosphate biosynthesis in Allofrancisella frigidaquae

Class: Metabolic intermediate biosynthesis. Proteins placed by automatic annotation (unreviewed entries).

Sub-pathway: 5-phospho-alpha-D-ribose 1-diphosphate from D-ribose 5-phosphate (route I)
Step 1 of 1: ribose-phosphate diphosphokinase (EC 2.7.6.1). Genes: prs (E3E15_04250, A0A6M3HWG8)
  D-ribose 5-phosphate + ATP = 5-phospho-alpha-D-ribose 1-diphosphate + AMP + H(+) [RHEA:15609]

Not placed at a step:
Member: phosphopentomutase (EC 5.4.2.7). Genes: deoB (E3E15_06550, A0A6M3HV94)
  2-deoxy-alpha-D-ribose 1-phosphate = 2-deoxy-D-ribose 5-phosphate [RHEA:27658]
  alpha-D-ribose 1-phosphate = D-ribose 5-phosphate [RHEA:18793]
